Organism: Utricularia gibba
Source: MapMan bin assignment (PLAZA 5.0)

Genes assigned to this bin (1):
- unitig_747.g21560

MapMan bin: Protein biosynthesis > ribosome biogenesis > small ribosomal subunit (SSU) > SSU processome > pre-40S ribosomal subunit nuclear assembly > assembly factor (UTP14)
Identifier: 17.1.3.2.1.11
Parent bin: Protein biosynthesis > ribosome biogenesis > small ribosomal subunit (SSU) > SSU processome > pre-40S ribosomal subunit nuclear assembly
